MapMan bin: Cell wall organisation > pectin > modification and degradation > polygalacturonase activities
Species: Utricularia gibba
Database: MapMan bin assignment (PLAZA 5.0)
Identifier: 21.3.5.1
Parent bin: Cell wall organisation > pectin > modification and degradation
Child terms with annotated genes: Cell wall organisation > pectin > modification and degradation > polygalacturonase activities > polygalacturonase (QRT3) (1); Cell wall organisation > pectin > modification and degradation > polygalacturonase activities > polygalacturonase (PGX1) (1); Cell wall organisation > pectin > modification and degradation > polygalacturonase activities > non-catalytic polygalacturonase regulator (16)

Cell wall organisation > pectin > modification and degradation > polygalacturonase activities > polygalacturonase (QRT3) (1):
- unitig_748.g7492

Cell wall organisation > pectin > modification and degradation > polygalacturonase activities > polygalacturonase (PGX1) (1):
unitig_22.g6430

Cell wall organisation > pectin > modification and degradation > polygalacturonase activities > non-catalytic polygalacturonase regulator (16):
- unitig_23.g29664
- unitig_8.g3156
- unitig_22.g6441
- unitig_8.g3157
- unitig_22.g6448
- unitig_0.g1448
- unitig_22.g6443
- unitig_22.g6440
- unitig_8.g3158
- unitig_22.g6438
- unitig_23.g29662
- unitig_23.g29666
- unitig_747.g21146
- unitig_22.g6449
- unitig_699.g19935
- unitig_22.g6444
